MapMan bin: protein > synthesis > ribosomal protein > prokaryotic > unknown organellar > 50S subunit > L10A
Species: Physcomitrium patens
Database: MapMan bin assignment (MapMan 3, cosmoss V1.6)
Identifier: 29.2.1.1.3.2.510
Parent bin: protein > synthesis > ribosomal protein > prokaryotic > unknown organellar > 50S subunit

Genes assigned to this bin (3):
- Pp1s40_297V6.1
- Pp1s18_121V6.1
- Pp1s427_1V6.1
